EMBL GEMs Roseivirga spongicola UST030701 084: Anaplerotic Reactions
Organism: Roseivirga spongicola UST030701 084
5 reactions and 4 genes.
The model file names no subsystems; reactions are grouped by the subsystem or pathway that their identifiers have in BiGG, VMH, KEGG or MetaCyc, so a group may be only a fragment of its pathway.

1. Malic enzyme (NAD) (ME1), EC 1.1.1.39
   L-Malate + NAD+ → CO2 + NADH + Pyruvate  (cytosol)
   Genes: WP_068219184.1

2. Malic enzyme (NADP) (ME2), EC 1.1.1.40
   L-Malate + NADP+ → CO2 + NADPH + Pyruvate  (cytosol)
   Genes: WP_068219184.1

3. Inorganic diphosphatase (PPA), EC 3.6.1.1
   H2O + Diphosphate → H+ + 2 Phosphate  (cytosol)
   Genes: WP_068216835.1 or WP_068221298.1

4. Inorganic triphosphatase (PPA2), EC 3.6.1.25
   H2O + Inorganic triphosphate → H+ + Phosphate + Diphosphate  (cytosol)
   Genes: WP_068221298.1

5. Phosphoenolpyruvate carboxykinase (PPCK), EC 4.1.1.49
   ATP + Oxaloacetate → ADP + CO2 + Phosphoenolpyruvate  (cytosol)
   Genes: WP_068222978.1